L-methionine biosynthesis via de novo pathway in Homarus americanus

Class: Amino-acid biosynthesis. Proteins placed by automatic annotation (unreviewed entries).

Sub-pathway: L-methionine from L-homocysteine (MetH route)
Step 1 of 1: methionine synthase (EC 2.1.1.13). Genes: MTR-L (Hamer_G013933, A0A8J5N0R4)
  (6S)-5-methyl-5,6,7,8-tetrahydrofolate + L-homocysteine = (6S)-5,6,7,8-tetrahydrofolate + L-methionine [RHEA:11172]

Not placed at a step:
Other members. Genes: Bhmt-L1 (Hamer_G021631, A0A8J5JIR6), Bhmt-L2 (Hamer_G021632, A0A8J5JJE6), HMT-1-L (Hamer_G002989, A0A8J5JYL6)
